Organism: Paracoccus aurantiacus. Proteins placed by automatic annotation (unreviewed entries).

Member: glucose-1-phosphate adenylyltransferase (EC 2.7.7.27). Genes: glgC (FQV27_03615, A0A5C6SBE9)
  alpha-D-glucose 1-phosphate + ATP + H(+) = ADP-alpha-D-glucose + diphosphate [RHEA:12120]
Member: starch synthase (EC 2.4.1.21). Genes: glgA (FQV27_03620, A0A5C6S919)
  [(1->4)-alpha-D-glucosyl](n) + ADP-alpha-D-glucose = [(1->4)-alpha-D-glucosyl](n+1) + ADP + H(+) [RHEA:18189]
Other members. Genes: glgB (FQV27_03610, A0A5C6S990)

Pathway: glycogen biosynthesis (glycan biosynthesis) in Paracoccus aurantiacus.
